Predicted complex ARHGAP5-ATG12-ATG16L1-ATG16L2 and others
Organism: Homo sapiens
Complex Portal accession: CPX-11860

Components:
1. ATG12 (Ubiquitin-like protein ATG12, UniProt O94817)
2. ARHGAP5 (Rho GTPase-activating protein 5, UniProt Q13017)
3. KAZN (Kazrin, UniProt Q674X7)
4. ATG16L1 (Autophagy-related protein 16-1, UniProt Q676U5)
5. TECPR1 (Tectonin beta-propeller repeat-containing protein 1, UniProt Q7Z6L1)
6. ATG16L2 (Protein Atg16l2, UniProt Q8NAA4)
7. ATG5 (Autophagy protein 5, UniProt Q9H1Y0)
8. ATG3 (Ubiquitin-like-conjugating enzyme ATG3, UniProt Q9NT62)

hu.MAP: huMAP3_11658.1
Evidence: machine learning method evidence used in automatic assertion (ECO:0008004)